Glycine and Serine Metabolism in Mycobacterium interjectum type strain ATCC 51457
Subsystem of EMBL GEMs Mycobacterium interjectum type strain ATCC 51457, a genome-scale metabolic model of Mycobacterium interjectum type strain ATCC 51457. It holds 8 reactions and 12 genes.
The model file names no subsystems; reactions are grouped by the subsystem or pathway that their identifiers have in BiGG, VMH, KEGG or MetaCyc, so a group may be only a fragment of its pathway.

1. D-serine dehydrogenase (DSERDHr)
   NADP+ + D-Serine ⇌ 2-Aminomalonate semialdehyde + H+ + NADPH  (cytosol)
   Genes: WP_066917702.1

2. L-serine dehydrogenase (LSERDHr), EC 1.1.1.276
   NADP+ + L-Serine ⇌ 2-Aminomalonate semialdehyde + H+ + NADPH  (cytosol)
   Genes: WP_066915461.1 or WP_066917702.1

3. Phosphoglycerate dehydrogenase (PGCD), EC 1.1.1.95
   3-Phospho-D-glycerate + NAD+ → 3-Phosphohydroxypyruvate + H+ + NADH  (cytosol)
   Genes: WP_066907300.1 or WP_066909304.1 or WP_066914529.1

4. Phosphoserine transaminase (PSERT), EC 2.6.1.52
   3-Phosphohydroxypyruvate + L-Glutamate → 2-Oxoglutarate + O-Phospho-L-serine  (cytosol)
   Genes: WP_066915561.1

5. Phosphoserine phosphatase (L-serine) (PSP_L), EC 3.1.3.3
   H2O + O-Phospho-L-serine → Phosphate + L-Serine  (cytosol)
   Genes: WP_066909161.1 or WP_066917728.1

6. Glycine hydroxymethyltransferase, reversible (GHMT2r), EC 2.1.2.1
   L-Serine + 5,6,7,8-Tetrahydrofolate ⇌ Glycine + H2O + 5,10-Methylenetetrahydrofolate  (cytosol)
   Genes: WP_066915134.1

7. L-serine deaminase (SERD_L), EC 4.3.1.19
   L-Serine → Ammonium + Pyruvate  (cytosol)
   Genes: WP_066913012.1

8. L-threonine dehydrogenase (THRD), EC 1.1.1.103
   NAD+ + L-Threonine → L-2-Amino-3-oxobutanoate + H+ + NADH  (cytosol)
   Genes: WP_066914623.1 or WP_066917235.1

Genes: WP_066917702.1, WP_066915134.1, WP_066915461.1, WP_066907300.1, WP_066909304.1, WP_066914529.1, WP_066915561.1, WP_066909161.1, WP_066917728.1, WP_066913012.1, WP_066914623.1, WP_066917235.1